phaeogem Chordaria linearis: L-leucine biosynthesis
Organism: Chordaria linearis
3 reactions and 6 genes.

- acetyl-CoA + 3-methyl-2-oxobutanoate + H2O → (2S)-2-isopropylmalate + CoA + H+ in the cytosol. 3-Carboxy-3-hydroxy-4-methylpentanoate 3-methyl-2-oxobutanoate-lyase, encoded by (C_linearis_contig34_8835_1) or (C_linearis_contig14_2776_1) or (C_linearis_contig107_1023_1).
- L-leucine + 2-oxoglutarate ⇌ L-glutamate + 4-methyl-2-oxopentanoate in the cytosol. L-Leucine:2-oxoglutarate aminotransferase, encoded by (C_linearis_contig31_8298_1) or (C_linearis_contig71_14799_1) or (C_linearis_contig71_14794_1).
- H+ + (2S)-2-isopropyl-3-oxosuccinate → 4-methyl-2-oxopentanoate + CO2 in the cytosol. 2-Oxo-4-methyl-3-carboxypentanoate decarboxylation, no gene assigned.

Genes: C_linearis_contig34_8835_1, C_linearis_contig14_2776_1, C_linearis_contig107_1023_1, C_linearis_contig31_8298_1, C_linearis_contig71_14799_1, C_linearis_contig71_14794_1